# Alcoholic liver disease - Mandrillus leucophaeus (drill)
KEGG pathway mleu04936
Organism: Mandrillus leucophaeus (drill) (Eukaryotes > Animals > Mammals > Primates)
The steps and any description are KEGG's general ones. This genome's genes are matched to them by orthology.
Class: Human Diseases > Endocrine and metabolic disease

## Interactions and regulation (reference wiring, genes placed by orthology)
Key: -> activation, -| inhibition, => induced expression, =| repressed expression, --- binding, -+- dissociation, ..> indirect effect, -/- lost interaction, ... state change.
C2 -> C3
C3 -> C3AR1
C3AR1 -> NFKB1/RELA (indirect effect)
NFKB1/RELA -/- NFKBIA
NFKB1/RELA => TNF; IL1B; IL6; IL12A/IL12B; CXCL8
C4A -> C3
C5 -> C5AR1
C5AR1 -> NFKB1/RELA (indirect effect)
CD14 -> TLR4
TLR4 -> the complex of MYD88 + TIRAP
Ethanol -> C1QA/C1QB/C1QC
Ethanol -> IL17A (indirect effect)
IL17A -> the complex of IL17RA + 105552804 [IL17RC]
the complex of IL17RA + 105552804 [IL17RC] -> NFKBIA (indirect effect)
the complex of LY96 + TLR4 -> TICAM1
TICAM1 -> the complex of TRAF3 + TRAF6
MYD88 -> the complex of IRAK1 + IRAK4
the complex of IRAK1 + IRAK4 -> TRAF6
TRAF6 -> the complex of MAP3K7 + TAB1 + TAB2
the complex of MAP3K7 + TAB1 + TAB2 -> CHUK/IKBKB/IKBKG (phosphorylation)
CHUK/IKBKB/IKBKG phosphorylates NFKBIA
TRAF3 -> the complex of TBK1 + IKBKE
the complex of TBK1 + IKBKE -> IRF3 (phosphorylation)
IRF3 => IFNA8 group (IFNA8, IFNA2, IFNA6, 105533798 [IFNA], 105537892 [IFNA], 105537894 [IFNA]); IFNB1
FASLG -> FAS
FAS -> 105544509 [FADD]/105544531 [FADD]
105544509 [FADD]/105544531 [FADD] -> CASP8
CASP8 -> CASP3/105552669 [CASP3]
TNF -> TNFRSF1A
TNFRSF1A -> the complex of 105544509 [FADD]/105544531 [FADD] + TRADD; the complex of RIPK1 + TRADD
TNFRSF1A -> SREBF1 (indirect effect)
the complex of 105544509 [FADD]/105544531 [FADD] + TRADD -> CASP8
the complex of RIPK1 + TRADD -> the complex of MAP3K7 + TAB3 + TAB2
the complex of MAP3K7 + TAB3 + TAB2 -> CHUK/IKBKB/IKBKG (phosphorylation)
SREBF1 -> SREBF1 (indirect effect)
SREBF1 => FASN; ACACA; SCD/SCD5/105529427 [SCD]; LPIN1/LPIN3/LPIN2
TRA2A/TRA2B -> LPIN1/LPIN3/LPIN2
LPIN1/LPIN3/LPIN2 -> the complex of PPARA + PPARGC1A
LPIN1/LPIN3/LPIN2 -| SREBF1
the complex of PPARA + PPARGC1A => CPT1A; ACADVL; ACADM; ACOX1/ACOX3; FABP1
ADIPOQ -> ADIPOR2/ADIPOR1
ADIPOR2/ADIPOR1 -> Calcium cation (indirect effect)
Calcium cation -> CAMKK2
CAMKK2 -> PRKAA1 group (PRKAA1, PRKAA2, PRKAB1, PRKAB2, PRKAG3, PRKAG2, PRKAG1) (phosphorylation)
PRKAA1 group -> PPARGC1A; MLYCD (phosphorylation)
PRKAA1 group -| 105534647 [ACACB]; ACACA (phosphorylation)
PRKAA1 group -> NAD+
PRKAA1 group -| SREBF1 (indirect effect)
NAD+ -> SIRT1
Ethanol -| ADIPOR2/ADIPOR1; PRKAA1 group (indirect effect)
Ethanol -> NOX4
NOX4 -> Reactive oxygen species
Reactive oxygen species -| AKT3/AKT1/AKT2
Reactive oxygen species -> MAP3K5; MAP2K3/MAP2K6; MAP3K14
MAP3K5 -> MAP2K4/MAP2K7
MAP2K4/MAP2K7 -> MAPK9/MAPK8/MAPK10 (phosphorylation)
AKT3/AKT1/AKT2 -> CTNNB1 (phosphorylation)
AKT3/AKT1/AKT2 -| GSK3B (phosphorylation)
GSK3B -| CTNNB1 (phosphorylation)
CTNNB1 -> TCF7 group (TCF7, TCF7L1, TCF7L2, LEF1)
TCF7 group => CCND1
MAP2K3/MAP2K6 -> MAPK11 group (MAPK11, MAPK12, MAPK14, MAPK13)
MAP3K14 -> CHUK/IKBKB/IKBKG
NFKBIA -/- RELA/NFKB1
Acetaldehyde -| PRKAA1 group (indirect effect)
Malonyl-CoA -| CPT1A/CPT1B/CPT1C
Reactive oxygen species -| PRKAA1 group (indirect effect)

## Genes
ADH5 (105532366): alcohol dehydrogenase class-3 [K00121; EC 1.1.1.284, 1.1.1.1]
ALDH1B1 (105549273): aldehyde dehydrogenase X, mitochondrial isoform X1 [K00128; EC 1.2.1.3]
ALDH2 (105552269): aldehyde dehydrogenase, mitochondrial [K00128; EC 1.2.1.3]
ALDH3A2 (105552556): fatty aldehyde dehydrogenase [K00128; EC 1.2.1.3]
ALDH9A1 (105539613): 4-trimethylaminobutyraldehyde dehydrogenase [K00149; EC 1.2.1.47, 1.2.1.3]
ACOX1 (105540940): peroxisomal acyl-coenzyme A oxidase 1 isoform X1 [K00232; EC 1.3.3.6]
ACOX3 (105555300): peroxisomal acyl-coenzyme A oxidase 3 [K00232; EC 1.3.3.6]
ACADM (105538093): medium-chain specific acyl-CoA dehydrogenase, mitochondrial [K00249; EC 1.3.8.7]
105529427: stearoyl-CoA desaturase (Delta-9 desaturase) [K00507; EC 1.14.19.1]
SCD (105537749): acyl-CoA desaturase [K00507; EC 1.14.19.1]
SCD5 (105543486): stearoyl-CoA desaturase 5 [K00507; EC 1.14.19.1]
FASN (105552471): fatty acid synthase [K00665; EC 2.3.1.85]
C2 (105554204): complement C2 [K01332; EC 3.4.21.43]
MLYCD (105533736): malonyl-CoA decarboxylase, mitochondrial [K01578; EC 4.1.1.9]
105534647: acetyl-CoA carboxylase / biotin carboxylase 2 [K01946; EC 6.4.1.2, 6.3.4.14, 2.1.3.15]
CTNNB1 (105542652): catenin beta-1 isoform X1 [K02105]
105552669: caspase 3 [K02187; EC 3.4.22.56]
CASP3 (105553959): caspase-3 [K02187; EC 3.4.22.56]
105544509: FAS-associated death domain protein [K02373]
105544531: FAS-associated death domain protein [K02373]
NFKB1 (105548314): nuclear factor NF-kappa-B p105 subunit isoform X1 [K02580]
TCF7 (105531321): transcription factor 7 isoform X1 [K02620]
RIPK1 (105542896): receptor-interacting serine/threonine-protein kinase 1 [K02861; EC 2.7.11.1]
GSK3B (105544615): glycogen synthase kinase-3 beta isoform X1 [K03083; EC 2.7.11.26]
TNF (105554159): tumor necrosis factor [K03156]
TNFRSF1A (105541778): tumor necrosis factor receptor superfamily member 1A [K03158]
TRADD (105551442): tumor necrosis factor receptor type 1-associated DEATH domain protein [K03171]
TRAF3 (105547858): TNF receptor-associated factor 3 isoform X1 [K03174]
TRAF6 (105534673): TNF receptor-associated factor 6 [K03175; EC 2.3.2.27]
C1QA (105529431): complement C1q subcomponent subunit A [K03986]
C1QB (105529433): complement C1q subcomponent subunit B [K03987]
C1QC (105529432): complement C1q subcomponent subunit C isoform X1 [K03988]
C4A (105554206): complement C4-A [K03989]
C3 (105530124): complement C3 [K03990]
C5 (105546332): complement C5 [K03994]
C3AR1 (105552608): C3a anaphylatoxin chemotactic receptor [K04009]
C5AR1 (105531781): C5a anaphylatoxin chemotactic receptor 1 [K04010]
FASLG (105554126): tumor necrosis factor ligand superfamily member 6 isoform X1 [K04389]
FAS (105552455): tumor necrosis factor receptor superfamily member 6 isoform X1 [K04390]
CD14 (105528349): monocyte differentiation antigen CD14 isoform X1 [K04391]
CASP8 (105535422): caspase-8 isoform X1 [K04398; EC 3.4.22.61]
TAB1 (105538854): TGF-beta-activated kinase 1 and MAP3K7-binding protein 1 [K04403]
TAB2 (105528775): TGF-beta-activated kinase 1 and MAP3K7-binding protein 2 [K04404]
MAP3K5 (105538551): mitogen-activated protein kinase kinase kinase 5 [K04426; EC 2.7.11.25]
MAP3K7 (105542756): mitogen-activated protein kinase kinase kinase 7 isoform X1 [K04427; EC 2.7.11.25]
MAP2K4 (105528792): dual specificity mitogen-activated protein kinase kinase 4 isoform X1 [K04430; EC 2.7.12.2]
MAP2K7 (105541149): dual specificity mitogen-activated protein kinase kinase 7 [K04431; EC 2.7.12.2]
MAP2K3 (105554627): dual specificity mitogen-activated protein kinase kinase 3 isoform X1 [K04432; EC 2.7.12.2]
MAP2K6 (105544191): dual specificity mitogen-activated protein kinase kinase 6 [K04433; EC 2.7.12.2]
MAPK9 (105537274): mitogen-activated protein kinase 9 isoform X1 [K04440; EC 2.7.11.24]
MAPK8 (105547365): mitogen-activated protein kinase 8 [K04440; EC 2.7.11.24]
MAPK10 (105554734): mitogen-activated protein kinase 10 isoform X1 [K04440; EC 2.7.11.24]
MAPK11 (105543603): mitogen-activated protein kinase 11 [K04441; EC 2.7.11.24]
MAPK12 (105543619): mitogen-activated protein kinase 12 [K04441; EC 2.7.11.24]
MAPK14 (105544221): mitogen-activated protein kinase 14 isoform X1 [K04441; EC 2.7.11.24]
MAPK13 (105544400): mitogen-activated protein kinase 13 [K04441; EC 2.7.11.24]
AKT3 (105540494): RAC-gamma serine/threonine-protein kinase isoform X1 [K04456; EC 2.7.11.1]
AKT1 (105541755): RAC-alpha serine/threonine-protein kinase [K04456; EC 2.7.11.1]
AKT2 (105542359): RAC-beta serine/threonine-protein kinase [K04456; EC 2.7.11.1]
MAP3K14 (105543832): mitogen-activated protein kinase kinase kinase 14 [K04466; EC 2.7.11.25]
CHUK (105537745): inhibitor of nuclear factor kappa-B kinase subunit alpha [K04467; EC 2.7.11.10]
TCF7L1 (105528862): transcription factor 7-like 1 [K04490]
TCF7L2 (105530146): transcription factor 7-like 2 isoform X1 [K04491]
LEF1 (105546575): lymphoid enhancer-binding factor 1 isoform X1 [K04492]
CCND1 (105544506): G1/S-specific cyclin-D1 [K04503]
IL1B (105530451): interleukin-1 beta isoform X1 [K04519]
MYD88 (105553429): myeloid differentiation primary response protein MyD88 isoform X1 [K04729]
IRAK1 (105555370): interleukin-1 receptor-associated kinase 1 [K04730; EC 2.7.11.1]
IRAK4 (105553446): interleukin-1 receptor-associated kinase 4 isoform X1 [K04733; EC 2.7.11.1]
NFKBIA (105550156): NF-kappa-B inhibitor alpha isoform X1 [K04734]
RELA (105528449): transcription factor p65 isoform X1 [K04735]
IL17RA (105542937): interleukin-17 receptor A [K05164]
105552804: interleukin 17 receptor C [K05166]
LBP (105535784): lipopolysaccharide-binding protein [K05399]
LY96 (105541103): lymphocyte antigen 96 [K05400]
TIRAP (105554690): toll-interleukin 1 receptor (TIR) domain-containing adaptor protein [K05403]
IL6 (105534984): interleukin-6 isoform X1 [K05405]
IL12A (105552064): interleukin-12 subunit alpha isoform X1 [K05406]
TBK1 (105534224): serine/threonine-protein kinase TBK1 [K05410; EC 2.7.11.10]
IRF3 (105528977): interferon regulatory factor 3 isoform X1 [K05411]
105533798: interferon alpha [K05414]
IFNA8 (105533799): interferon alpha-8 [K05414]
IFNA2 (105533800): interferon alpha-2 [K05414]
IFNA6 (105537891): interferon alpha-6 [K05414]
105537892: interferon alpha [K05414]
105537894: interferon alpha [K05414]
IFNB1 (105545746): interferon beta [K05415]
IL12B (105529523): interleukin-12 subunit beta [K05425]
IL17A (105540619): interleukin 17A [K05489]
TICAM1 (105530039): TIR domain-containing adapter molecule 1 [K05842]
SREBF1 (105536007): sterol regulatory element-binding protein 1 isoform X1 [K07197]
PRKAA1 (105529209): 5'-AMP-activated protein kinase catalytic subunit alpha-1 [K07198; EC 2.7.11.31]
PRKAA2 (105534954): 5'-AMP-activated protein kinase catalytic subunit alpha-2 [K07198; EC 2.7.11.31]
PRKAB1 (105527920): 5'-AMP-activated protein kinase subunit beta-1 [K07199]
PRKAB2 (105550295): 5'-AMP-activated protein kinase subunit beta-2 [K07199]
PRKAG3 (105528047): 5'-AMP-activated protein kinase subunit gamma-3 [K07200]
PRKAG2 (105542686): 5'-AMP-activated protein kinase subunit gamma-2 isoform X1 [K07200]
PRKAG1 (105544908): 5'-AMP-activated protein kinase subunit gamma-1 isoform X1 [K07200]
FOXO1 (105546932): forkhead box protein O1 [K07201]
PPARGC1A (105547650): peroxisome proliferator-activated receptor gamma coactivator 1-alpha isoform X1 [K07202]
IKBKB (105554929): inhibitor of nuclear factor kappa-B kinase subunit beta [K07209; EC 2.7.11.10]
IKBKG (105534277): LOW QUALITY PROTEIN: NF-kappa-B essential modulator [K07210]
IKBKE (105554628): inhibitor of nuclear factor kappa-B kinase subunit epsilon [K07211; EC 2.7.11.10]
PPARA (105542493): peroxisome proliferator-activated receptor alpha [K07294]
ADIPOQ (105527863): adiponectin [K07296]
ADIPOR2 (105529883): adiponectin receptor [K07297]
ADIPOR1 (105547090): adiponectin receptor [K07297]
CAMKK2 (105527937): calcium/calmodulin-dependent protein kinase kinase 2 isoform X1 [K07359; EC 2.7.11.17]
CYP2E1 (105538035): cytochrome P450 family 2 subfamily E1 [K07415; EC 1.14.14.-]
FABP1 (105533337): fatty acid-binding protein 1, liver [K08750]
CPT1A (105544526): carnitine O-palmitoyltransferase 1, liver isoform [K08765; EC 2.3.1.21]
FOXO3 (105536576): forkhead box protein O3 [K09408]
ACADVL (105549907): very long chain acyl-CoA dehydrogenase [K09479; EC 1.3.8.9]
CXCL8 (105531135): interleukin-8 isoform X1 [K10030]
TLR4 (105534560): toll-like receptor 4 isoform X1 [K10160]
ACACA (105546896): acetyl-CoA carboxylase 1 isoform X1 [K11262; EC 6.4.1.2, 6.3.4.14, 2.1.3.15]
SIRT1 (105549497): NAD-dependent protein deacetylase sirtuin-1 isoform X1 [K11411; EC 2.3.1.286]
TAB3 (105532514): TAK1-binding protein 3 [K12793]
TRA2A (105534996): transformer-2 protein [K12897]
TRA2B (105541045): transformer-2 protein [K12897]
ADH7 (105531437): alcohol dehydrogenase class 4 mu/sigma chain isoform X1 [K13951; EC 1.1.1.1]
105531450: alcohol dehydrogenase 1/7 [K13951; EC 1.1.1.1]
105532362: alcohol dehydrogenase 1/7 [K13951; EC 1.1.1.1]
105537496: alcohol dehydrogenase 1/7 [K13951; EC 1.1.1.1]
105537497: alcohol dehydrogenase 1/7 [K13951; EC 1.1.1.1]
ADH6 (105532364): alcohol dehydrogenase 6 [K13952; EC 1.1.1.1]
ADH4 (105532365): alcohol dehydrogenase 4 [K13980; EC 1.1.1.1]
ALDH7A1 (105540550): alpha-aminoadipic semialdehyde dehydrogenase [K14085; EC 1.2.1.31, 1.2.1.8, 1.2.1.3]
LPIN1 (105528510): phosphatidate phosphatase LPIN [K15728; EC 3.1.3.4]
LPIN3 (105535765): phosphatidate phosphatase LPIN [K15728; EC 3.1.3.4]
LPIN2 (105551174): phosphatidate phosphatase LPIN [K15728; EC 3.1.3.4]
CPT1B (105543613): carnitine O-palmitoyltransferase 1, muscle isoform [K19523; EC 2.3.1.21]
CPT1C (105529018): carnitine O-palmitoyltransferase 1, brain isoform [K19524; EC 2.3.1.21]
NOX4 (105543155): NADPH oxidase 4 [K21423; EC 1.6.3.-]
